A KEGG organism pathway
Organism: Phyllopteryx taeniolatus (common seadragon) (Eukaryotes > Animals > Fishes > other Teleostei)
Genes are placed on KEGG's reference pathway by orthology. The organism may not use every step.

Reaction sequence 1 (genes listed for only part of it)
1) [Protein]-L-serine + UDP-N-acetyl-D-galactosamine => Tn antigen. UDP-N-acetyl-D-galactosamine + [Protein]-L-serine <=> UDP + Tn antigen (R05907, EC 2.4.1.41). Catalysed by polypeptide N-acetylgalactosaminyltransferase: 133467270, 133467463, galnt18b (133468141), galnt14 (133468440), galnt11 (133470585), galnt4 (133471004), galnt12 (133471005), 133471366, galnt2 (133474321), galnt9 (133474662), galnt7 (133477297), 133477424, 133477737, galnt1 (133479072), 133482122, 133482123, 133484942, galnt3 (133486758), 133486775, galnt13 (133486865), galnt16 (133487897).
2) Tn antigen => Thomsen-Friedenreich antigen. UDP-D-galactose + Tn antigen <=> UDP + Thomsen-Friedenreich antigen (R05908, EC 2.4.1.122). Catalysed by glycoprotein-N-acetylgalactosamine 3-beta-galactosyltransferase: c1galt1a (133471419), c1galt1lb (133483745); C1GALT1-specific chaperone 1: c1galt1c1 (133484289).
3) Thomsen-Friedenreich antigen => (Gal)1 (GalNAc)1 (GlcNAc)1 (Ser/Thr)1. UDP-N-acetyl-D-glucosamine + Thomsen-Friedenreich antigen <=> UDP + G00025 (R05912, EC 2.4.1.102). Catalysed by beta-1,3-galactosyl-O-glycosyl-glycoprotein beta-1,6-N-acetylglucosaminyltransferase: 133474958; N-acetylglucosaminyltransferase 3, mucin type: gcnt3 (133478410); beta-1,6-N-acetylglucosaminyltransferase 4: gcnt4a (133475451).
4) From the product of step 1: Tn antigen => (GalNAc)1 (GlcNAc)1 (Ser/Thr)1. Reaction R05909. No gene is listed for this step.
5) (GalNAc)1 (GlcNAc)1 (Ser/Thr)1 => (GalNAc)1 (GlcNAc)2 (Ser/Thr)1. UDP-N-acetyl-D-glucosamine + G00028 <=> UDP + G00029 (R05915, EC 2.4.1.148). Catalysed by N-acetylglucosaminyltransferase 3, mucin type: gcnt3.
6) From the product of step 1: Tn antigen => (GalNAc)1 (GlcNAc)1 (Ser/Thr)1. UDP-N-acetyl-D-glucosamine + Tn antigen <=> UDP + G00031 (R05910, EC 2.4.1.102). Catalysed by beta-1,3-galactosyl-O-glycosyl-glycoprotein beta-1,6-N-acetylglucosaminyltransferase: 133474958.

Further reactions
* Tn antigen => Sialyl-Tn antigen. CMP-N-acetylneuraminate + Tn antigen <=> CMP + Sialyl-Tn antigen (R05911, EC 2.4.3.3). Catalysed by alpha-N-acetylgalactosaminide alpha-2,6-sialyltransferase (sialyltransferase 7A): 133468964, 133469431.
* Thomsen-Friedenreich antigen => Sialyl T antigen. CMP-N-acetylneuraminate + Thomsen-Friedenreich antigen <=> CMP + Sialyl T antigen (R05913, EC 2.4.3.4). Catalysed by beta-galactoside alpha-2,3-sialyltransferase (sialyltransferase 4A): 133471080; beta-galactoside alpha-2,3-sialyltransferase (sialyltransferase 4B): st3gal2 (133478641).
* Sialyl T antigen => (Gal)1 (GalNAc)1 (Neu5Ac)2 (Ser/Thr)1. CMP-N-acetylneuraminate + Sialyl T antigen <=> CMP + G00027 (R05914, EC 2.4.3.3, 2.4.3.7). Catalysed by N-acetylgalactosaminide alpha-2,6-sialyltransferase (sialyltransferase 7C): st6galnac3 (133489196); alpha-N-acetylgalactosaminide alpha-2,6-sialyltransferase (sialyltransferase 7A): 133468964, 133469431; alpha-N-acetylgalactosaminide alpha-2,6-sialyltransferase (sialyltransferase 7B): st6galnac (133468946).
* Thomsen-Friedenreich antigen => (Gal)1 (GalNAc)1 (Neu5Ac)1 (Ser/Thr)1. CMP-N-acetylneuraminate + Thomsen-Friedenreich antigen <=> CMP + G10794 (R12704, EC 2.4.3.3). Catalysed by alpha-N-acetylgalactosaminide alpha-2,6-sialyltransferase (sialyltransferase 7A): 133468964, 133469431; alpha-N-acetylgalactosaminide alpha-2,6-sialyltransferase (sialyltransferase 7B): st6galnac.
* Thomsen-Friedenreich antigen => (Gal)1 (GalNAc)1 (GlcNAc)1 (Ser/Thr)1. UDP-N-acetyl-D-glucosamine + Thomsen-Friedenreich antigen <=> UDP + G13153 (R12705). Catalysed by beta-1,3-N-acetylglucosaminyltransferase 3: 133480587.
* (GalNAc)1 (GlcNAc)1 (Ser/Thr)1 => (Gal)1 (GalNAc)1 (GlcNAc)1 (Ser/Thr)1. UDP-D-galactose + G00031 <=> UDP + G00032 (R07628, EC 2.4.1.-). Catalysed by beta-1,4-galactosyltransferase 5: b4galt5 (133468447).

The pathway described above: Mucin type O-glycan biosynthesis - Phyllopteryx taeniolatus (common seadragon)
KEGG pathway ptao00512
Class: Metabolism > Glycan biosynthesis and metabolism
